MapMan bin: Protein modification > lipidation > glycophosphatidylinositol (GPI) anchor addition > GPI pre-assembly > phosphoethanolamine transferase-I (PIG-N)
Species: Amborella trichopoda
Database: MapMan bin assignment (PLAZA 5.0)
Identifier: 18.3.4.1.6
Parent bin: Protein modification > lipidation > glycophosphatidylinositol (GPI) anchor addition > GPI pre-assembly

Genes assigned to this bin (1):
- ATR0800G105
